glycerophosphodiester degradation

Organism: Arabidopsis halleri
Source: AhalleriCyc enzyme list, placed on PMN pathways by enzyme name (computationally predicted pathway/genome database)

Identifier: PWY-6952
Pathway class: Glycerol Degradation
Linked pathways: glycerone phosphate -> glycolysis I (from glucose 6-phosphate)
Evidence in the reference record: experimental

Summary (from the reference record of this pathway):
Escherichia coli K12 possesses two systems the salvage of glycerophosphoryl diesters, the Glp system and the Ugp system.

In the Glp system, the glpQ gene encodes a periplasmic glycerophosphoryl diester phosphodiesterase (periplasmic GDP) which hydrolyzes deacylated phospholipids to an alcohol and sn-glycerol 3-phosphate. The latter is then transported into the cell by the GlpT transporter. Periplasmic GDP is specific for the glycerophospho- moiety of the substrate, while the alcohol can be any one of several alcohols. This provides the cell with the capability of channeling a wide variety of glycerophosphodiesters into the glpQT-encoded dissimilatory system.

In the Ugp system the diesters are hydrolyzed during transport at the cytoplasmic side of the inner membrane to sn-glycerol 3-phosphate and an alcohol by a cytoplasmic GDP, an enzyme encoded by the ugpQ gene. The Ugp system is induced when the cells are starved for inorganic phospate, which is generates phosphate by the system [PMID 1851953].

In Escherichia coli sn-glycerol 3-phosphate can be further metabolized to glycerone phosphate by either of two membrane-bound enzymes, depending on the growth conditions. The presumed role of this process is the salvage of glycerol and glycerol phosphates generated by the breakdown of phospholipids and triacylglycerol. Under aerobic conditions, a homodimeric aerobic glycerol-3-P dehydrogenase (encoded by the glpD gene) is produced, which can accept either oxygen or nitrate as the electron acceptor [PMID 340460]. Under anaerobic conditions, a different glycerol-3-P dehydrogenase is preferentially expressed. This tri-heteromeric protein complex, which is encoded by the glpACB operon, channels the electrons from sn-glycerol 3-phosphate to either fumarate or nitrate [PMID 3286606].

Reactions in order:
1. an sn-glycerol 3-phosphate + H2O => an alcohol + sn-glycerol 3-phosphate + H+ (EC 3.1.4.46; GLYCPDIESTER-RXN)
   enzyme: glycerophosphoryl diester phosphodiesterase, encoded by Ah2G16470, Ah2G16480, Ah2G16530, Ah2G20990, Ah2G25540, Ah2G22390, Ah7G14210, Ah6G08690, Ah7G24740, Ah4G32380, Ah3G08040, Ah1G39880, Ah7G41720, Ah8G07380, Ah3G24950, Ah8G20950, Ah8G24360, Ah8G24480
2. an electron-transfer quinone + sn-glycerol 3-phosphate [in] => an electron-transfer quinol + glycerone phosphate [in] (EC 1.1.5.3; RXN-15745; location: inner membrane (sensu Gram-negative Bacteria))
   no enzyme is linked to this step in the database

Genes (18): Ah2G16470, Ah2G16480, Ah2G16530, Ah2G20990, Ah2G25540, Ah2G22390, Ah7G14210, Ah6G08690, Ah7G24740, Ah4G32380, Ah3G08040, Ah1G39880, Ah7G41720, Ah8G07380, Ah3G24950, Ah8G20950, Ah8G24360, Ah8G24480
